Organism: Galdieria sulphuraria

Inferred computationally, by protein orthology, from the curated rice pathway; names of forms and residue numbers follow that pathway's proteins.

Steps (the source gives no order):

Step 1: Removal of remaining Flap
Equation: Processive complex:Okazaki fragment:Remaining flap → Processive complex:nicked DNA from adjacent Okazaki fragments
Compartment: nucleoplasm
Enzyme or catalyst: Gasu_29220, 5'-flap endonuclease activity
Where:
  Processive complex:Okazaki fragment:Remaining flap = complex of Okazaki fragment, Remaining Flap, origin of replication, PCNA homotrimer, DNA polymerase delta tetramer
  PCNA homotrimer = complex of 3 Gasu_35620
  DNA polymerase delta tetramer = complex of Gasu_26090, Gasu_18510, Ghost homologue of POLD3, Ghost homologue of POLD4
  Processive complex:nicked DNA from adjacent Okazaki fragments = complex of origin of replication, PCNA homotrimer, DNA polymerase delta tetramer, Okazaki fragment minus Flap

Step 2: Joining of adjacent Okazaki fragments
Equation: Okazaki fragment → ligated okazaki fragment
Compartment: nucleoplasm
Enzyme or catalyst: Gasu_24280, DNA ligase activity (EC 6.5.1)

Participating genes (5): Gasu_18510, Gasu_24280, Gasu_26090, Gasu_29220, Gasu_35620

Pathway: Maturation
Plant Reactome R-GSU-9675782

Part of: Synthesis of DNA